# Lysine biosynthesis - Amycolatopsis methanolica
KEGG pathway amq00300
Organism: Amycolatopsis methanolica (Prokaryotes > Bacteria > Actinomycetota > Amycolatopsis)
The steps and any description are KEGG's general ones. This genome's genes are matched to them by orthology.
Class: Metabolism > Amino acid metabolism

Lysine biosynthesis, succinyl-DAP pathway, aspartate => lysine (module M00016, partly present)
(1) L-Aspartate => 4-Phospho-L-aspartate. ATP + L-Aspartate <=> ADP + 4-Phospho-L-aspartate (R00480, EC 2.7.2.4). Catalysed by aspartate kinase: lysC (AMETH_6669).
(2) 4-Phospho-L-aspartate => L-Aspartate 4-semialdehyde. L-Aspartate 4-semialdehyde + Orthophosphate + NADP+ <=> 4-Phospho-L-aspartate + NADPH + H+ (R02291, EC 1.2.1.11). Catalysed by aspartate-semialdehyde dehydrogenase: asd (AMETH_6668).
(3) L-Aspartate 4-semialdehyde => (2S,4S)-4-Hydroxy-2,3,4,5-tetrahydrodipicolinate. L-Aspartate 4-semialdehyde + Pyruvate <=> (2S,4S)-4-Hydroxy-2,3,4,5-tetrahydrodipicolinate + H2O (R10147, EC 4.3.3.7). Catalysed by 4-hydroxy-tetrahydrodipicolinate synthase: dapA (AMETH_2482), dapA2 (AMETH_3919), dapAch1 (AMETH_5322).
(4) (2S,4S)-4-Hydroxy-2,3,4,5-tetrahydrodipicolinate => 2,3,4,5-Tetrahydrodipicolinate. 2,3,4,5-Tetrahydrodipicolinate + NAD+ + H2O <=> (2S,4S)-4-Hydroxy-2,3,4,5-tetrahydrodipicolinate + NADH + H+ (R04198, EC 1.17.1.8). Catalysed by 4-hydroxy-tetrahydrodipicolinate reductase: dapB (AMETH_2466). Alternatively: 2,3,4,5-Tetrahydrodipicolinate + NADP+ + H2O <=> (2S,4S)-4-Hydroxy-2,3,4,5-tetrahydrodipicolinate + NADPH + H+ (R04199, EC 1.17.1.8). Catalysed by 4-hydroxy-tetrahydrodipicolinate reductase: dapB.
(5) 2,3,4,5-Tetrahydrodipicolinate => N-Succinyl-2-L-amino-6-oxoheptanedioate. Succinyl-CoA + 2,3,4,5-Tetrahydrodipicolinate + H2O <=> CoA + N-Succinyl-2-L-amino-6-oxoheptanedioate (R04365, EC 2.3.1.117). Catalysed by 2,3,4,5-tetrahydropyridine-2,6-dicarboxylate N-succinyltransferase: dapD (AMETH_0939).
(6) N-Succinyl-2-L-amino-6-oxoheptanedioate <=> N-Succinyl-LL-2,6-diaminoheptanedioate. N-Succinyl-LL-2,6-diaminoheptanedioate + 2-Oxoglutarate <=> N-Succinyl-2-L-amino-6-oxoheptanedioate + L-Glutamate (R04475, EC 2.6.1.17). Catalysed by acetylornithine/N-succinyldiaminopimelate aminotransferase: argD (AMETH_2680); N-succinyldiaminopimelate aminotransferase: AMETH_0392.
(7) N-Succinyl-LL-2,6-diaminoheptanedioate => LL-2,6-Diaminoheptanedioate. N-Succinyl-LL-2,6-diaminoheptanedioate + H2O <=> Succinate + LL-2,6-Diaminoheptanedioate (R02734, EC 3.5.1.18). Catalysed by succinyl-diaminopimelate desuccinylase: dapE (AMETH_0941), dapE (AMETH_4801).
(8) LL-2,6-Diaminoheptanedioate <=> meso-2,6-Diaminoheptanedioate. Reaction R02735. No gene is listed for this step.
(9) meso-2,6-Diaminoheptanedioate => L-Lysine. meso-2,6-Diaminoheptanedioate <=> L-Lysine + CO2 (R00451, EC 4.1.1.20). Catalysed by diaminopimelate decarboxylase: lysA (AMETH_1337), lysA (AMETH_2723).

Further reactions
- 2-Oxoadipate <=> L-2-Aminoadipate. L-2-Aminoadipate + 2-Oxoglutarate <=> 2-Oxoadipate + L-Glutamate (R01939, EC 2.6.1.39). Catalysed by 2-aminoadipate transaminase: avtA (AMETH_7065).
- meso-2,6-Diaminoheptanedioate => UDP-N-acetylmuramoyl-L-alanyl-gamma-D-glutamyl-meso-2,6-diaminopimelate. ATP + UDP-N-acetylmuramoyl-L-alanyl-D-glutamate + meso-2,6-Diaminoheptanedioate <=> ADP + Orthophosphate + UDP-N-acetylmuramoyl-L-alanyl-gamma-D-glutamyl-meso-2,6-diaminopimelate (R02788, EC 6.3.2.13). Catalysed by UDP-N-acetylmuramoyl-L-alanyl-D-glutamate--2,6-diaminopimelate ligase: murE (AMETH_2522).
- UDP-N-acetylmuramoyl-L-alanyl-gamma-D-glutamyl-meso-2,6-diaminopimelate => UDP-N-acetylmuramoyl-L-alanyl-D-glutamyl-6-carboxy-L-lysyl-D-alanyl-D-alanine. ATP + UDP-N-acetylmuramoyl-L-alanyl-gamma-D-glutamyl-meso-2,6-diaminopimelate + D-Alanyl-D-alanine <=> ADP + Orthophosphate + UDP-N-acetylmuramoyl-L-alanyl-D-glutamyl-6-carboxy-L-lysyl-D-alanyl-D-alanine (R04617, EC 6.3.2.10). Catalysed by UDP-N-acetylmuramoyl-tripeptide--D-alanyl-D-alanine ligase: murF (AMETH_2523).
- L-Homoserine <=> L-Aspartate 4-semialdehyde. L-Homoserine + NAD+ <=> L-Aspartate 4-semialdehyde + NADH + H+ (R01773, EC 1.1.1.3). Catalysed by homoserine dehydrogenase: thrA (AMETH_1338).
- L-Homoserine <=> L-Aspartate 4-semialdehyde. L-Homoserine + NADP+ <=> L-Aspartate 4-semialdehyde + NADPH + H+ (R01775, EC 1.1.1.3). Catalysed by homoserine dehydrogenase: thrA.

Compounds on the reference map, across all species
Acetyl-CoA; 2-Oxoglutarate; L-Lysine; L-Aspartate; L-Homoserine; 2-Oxoadipate; L-Aspartate 4-semialdehyde; N6-(L-1,3-Dicarboxypropyl)-L-lysine; LL-2,6-Diaminoheptanedioate; meso-2,6-Diaminoheptanedioate; L-2-Aminoadipate; (R)-2-Hydroxybutane-1,2,4-tricarboxylate; 4-Phospho-L-aspartate; L-2-Amino-6-oxoheptanedioate; 2,3,4,5-Tetrahydrodipicolinate; (Z)-But-1-ene-1,2,4-tricarboxylate; L-2-Aminoadipate 6-semialdehyde; N6-Acetyl-LL-2,6-diaminoheptanedioate; N-Succinyl-LL-2,6-diaminoheptanedioate; N-Succinyl-2-L-amino-6-oxoheptanedioate; UDP-N-acetylmuramoyl-L-alanyl-gamma-D-glutamyl-meso-2,6-diaminopimelate; UDP-N-acetylmuramoyl-L-alanyl-D-glutamyl-6-carboxy-L-lysyl-D-alanyl-D-alanine; alpha-Aminoadipoyl-S-acyl enzyme; N-Acetyl-L-2-amino-6-oxopimelate; L-2-Aminoadipate adenylate; Homoisocitrate; L-Pyrrolysine; LysW-gamma-L-alpha-aminoadipate; LysW-gamma-L-alpha-aminoadipyl 6-phosphate; LysW-gamma-L-alpha-aminoadipate 6-semialdehyde; LysW-gamma-L-lysine; (2S,4S)-4-Hydroxy-2,3,4,5-tetrahydrodipicolinate; (2R,3R)-3-Methylornithine; (2R,3R)-3-Methylornithinyl-N6-lysine; (2R,3R)-3-Methylglutamyl-5-semialdehyde-N6-lysine

Related pathways
- Glycolysis / Gluconeogenesis; Citrate cycle (TCA cycle); Alanine, aspartate and glutamate metabolism; Glycine, serine and threonine metabolism; Lysine degradation; Peptidoglycan biosynthesis; Pyruvate metabolism
